Cholesterol metabolism in Ptilonorhynchus violaceus

Class: Steroid metabolism. Proteins placed by automatic annotation (unreviewed entries).

Member: glucosylceramidase (EC 3.2.1.45); galactosylceramidase (EC 3.2.1.46). Genes: Gba_1 (PTIVIO_R07758, A0A7K6BWP7)
  a beta-D-glucosyl-(1<->1')-N-acylsphing-4-enine + H2O = an N-acylsphing-4-enine + D-glucose [RHEA:13269]
  cholesteryl 3-beta-D-glucoside + H2O = cholesterol + D-glucose [RHEA:11956]
  a beta-D-glucosyl-(1<->1')-N-acylsphing-4-enine + cholesterol = cholesteryl 3-beta-D-glucoside + an N-acylsphing-4-enine [RHEA:58264]
  a beta-D-galactosyl-(1<->1')-N-acylsphing-4-enine + H2O = D-galactose + an N-acylsphing-4-enine [RHEA:14297]
  1-(beta-D-galactosyl)-N-dodecanoylsphing-4-enine + cholesterol = cholesteryl 3-beta-D-galactoside + N-dodecanoylsphing-4-enine [RHEA:70255]
  beta-D-glucosyl-N-(9Z-octadecenoyl)-sphing-4E-enine + cholesterol = N-(9Z-octadecenoyl)-sphing-4-enine + cholesteryl 3-beta-D-glucoside [RHEA:58324]
  a beta-D-galactosyl-(1<->1')-N-acylsphing-4-enine + cholesterol = cholesteryl 3-beta-D-galactoside + an N-acylsphing-4-enine [RHEA:70235]
  beta-D-glucosyl-N-dodecanoylsphing-4-enine + cholesterol = N-dodecanoylsphing-4-enine + cholesteryl 3-beta-D-glucoside [RHEA:70307]
  beta-D-glucosyl-N-octanoylsphing-4E-enine + cholesterol = N-octanoylsphing-4-enine + cholesteryl 3-beta-D-glucoside [RHEA:70303]
  beta-D-glucosyl-(1<->1')-N-(15Z-tetracosenoyl)-sphing-4-enine + cholesterol = N-(15Z-tetracosenoyl)-sphing-4-enine + cholesteryl 3-beta-D-glucoside [RHEA:70315]
  a beta-D-xylosyl-(1<->1')-N-acylsphing-4-enine + cholesterol = cholesteryl 3-beta-D-xyloside + an N-acylsphing-4-enine [RHEA:70239]
  beta-D-glucosyl-(1<->1)-N-octadecanoylsphing-4-enine + cholesterol = cholesteryl 3-beta-D-glucoside + N-octadecanoylsphing-4-enine [RHEA:70311]
  beta-D-xylosyl-(1<->1')-N-(9Z-octadecenoyl)-sphing-4-enine + cholesterol = cholesteryl 3-beta-D-xyloside + N-(9Z-octadecenoyl)-sphing-4-enine [RHEA:70251]
Member: galactosylceramidase (EC 3.2.1.46); glucosylceramidase (EC 3.2.1.45). Genes: Gba_3 (PTIVIO_R07760, A0A7K6BWR6)
  a beta-D-galactosyl-(1<->1')-N-acylsphing-4-enine + H2O = D-galactose + an N-acylsphing-4-enine [RHEA:14297]
  a beta-D-glucosyl-(1<->1')-N-acylsphing-4-enine + cholesterol = cholesteryl 3-beta-D-glucoside + an N-acylsphing-4-enine [RHEA:58264]
  a beta-D-galactosyl-(1<->1')-N-acylsphing-4-enine + cholesterol = cholesteryl 3-beta-D-galactoside + an N-acylsphing-4-enine [RHEA:70235]
  a beta-D-glucosyl-(1<->1')-N-acylsphing-4-enine + H2O = an N-acylsphing-4-enine + D-glucose [RHEA:13269]
  cholesteryl 3-beta-D-glucoside + H2O = cholesterol + D-glucose [RHEA:11956]
  beta-D-glucosyl-N-(9Z-octadecenoyl)-sphing-4E-enine + cholesterol = N-(9Z-octadecenoyl)-sphing-4-enine + cholesteryl 3-beta-D-glucoside [RHEA:58324]
  1-(beta-D-galactosyl)-N-dodecanoylsphing-4-enine + cholesterol = cholesteryl 3-beta-D-galactoside + N-dodecanoylsphing-4-enine [RHEA:70255]
  a beta-D-xylosyl-(1<->1')-N-acylsphing-4-enine + cholesterol = cholesteryl 3-beta-D-xyloside + an N-acylsphing-4-enine [RHEA:70239]
  beta-D-glucosyl-N-octanoylsphing-4E-enine + cholesterol = N-octanoylsphing-4-enine + cholesteryl 3-beta-D-glucoside [RHEA:70303]
  beta-D-glucosyl-(1<->1')-N-(15Z-tetracosenoyl)-sphing-4-enine + cholesterol = N-(15Z-tetracosenoyl)-sphing-4-enine + cholesteryl 3-beta-D-glucoside [RHEA:70315]
  beta-D-glucosyl-(1<->1)-N-octadecanoylsphing-4-enine + cholesterol = cholesteryl 3-beta-D-glucoside + N-octadecanoylsphing-4-enine [RHEA:70311]
  beta-D-glucosyl-N-dodecanoylsphing-4-enine + cholesterol = N-dodecanoylsphing-4-enine + cholesteryl 3-beta-D-glucoside [RHEA:70307]
  beta-D-xylosyl-(1<->1')-N-(9Z-octadecenoyl)-sphing-4-enine + cholesterol = cholesteryl 3-beta-D-xyloside + N-(9Z-octadecenoyl)-sphing-4-enine [RHEA:70251]
Member: adrenodoxin-NADP(+) reductase (EC 1.18.1.6). Genes: Fdxr (PTIVIO_R07510, A0A7K6BKY7)
  2 reduced [adrenodoxin] + NADP(+) + H(+) = 2 oxidized [adrenodoxin] + NADPH [RHEA:42312]
Member: galactosylceramidase (EC 3.2.1.46); glucosylceramidase (EC 3.2.1.45). Genes: Gba_2 (PTIVIO_R07759, A0A7K6BV21)
  a beta-D-glucosyl-(1<->1')-N-acylsphing-4-enine + cholesterol = cholesteryl 3-beta-D-glucoside + an N-acylsphing-4-enine [RHEA:58264]
  a beta-D-galactosyl-(1<->1')-N-acylsphing-4-enine + H2O = D-galactose + an N-acylsphing-4-enine [RHEA:14297]
  cholesteryl 3-beta-D-glucoside + H2O = cholesterol + D-glucose [RHEA:11956]
  beta-D-glucosyl-N-(9Z-octadecenoyl)-sphing-4E-enine + cholesterol = N-(9Z-octadecenoyl)-sphing-4-enine + cholesteryl 3-beta-D-glucoside [RHEA:58324]
  a beta-D-glucosyl-(1<->1')-N-acylsphing-4-enine + H2O = an N-acylsphing-4-enine + D-glucose [RHEA:13269]
  1-(beta-D-galactosyl)-N-dodecanoylsphing-4-enine + cholesterol = cholesteryl 3-beta-D-galactoside + N-dodecanoylsphing-4-enine [RHEA:70255]
  a beta-D-galactosyl-(1<->1')-N-acylsphing-4-enine + cholesterol = cholesteryl 3-beta-D-galactoside + an N-acylsphing-4-enine [RHEA:70235]
  a beta-D-xylosyl-(1<->1')-N-acylsphing-4-enine + cholesterol = cholesteryl 3-beta-D-xyloside + an N-acylsphing-4-enine [RHEA:70239]
  beta-D-glucosyl-N-dodecanoylsphing-4-enine + cholesterol = N-dodecanoylsphing-4-enine + cholesteryl 3-beta-D-glucoside [RHEA:70307]
  beta-D-glucosyl-(1<->1)-N-octadecanoylsphing-4-enine + cholesterol = cholesteryl 3-beta-D-glucoside + N-octadecanoylsphing-4-enine [RHEA:70311]
  beta-D-xylosyl-(1<->1')-N-(9Z-octadecenoyl)-sphing-4-enine + cholesterol = cholesteryl 3-beta-D-xyloside + N-(9Z-octadecenoyl)-sphing-4-enine [RHEA:70251]
  beta-D-glucosyl-N-octanoylsphing-4E-enine + cholesterol = N-octanoylsphing-4-enine + cholesteryl 3-beta-D-glucoside [RHEA:70303]
  beta-D-glucosyl-(1<->1')-N-(15Z-tetracosenoyl)-sphing-4-enine + cholesterol = N-(15Z-tetracosenoyl)-sphing-4-enine + cholesteryl 3-beta-D-glucoside [RHEA:70315]
Member: galactosylceramidase (EC 3.2.1.46); glucosylceramidase (EC 3.2.1.45). Genes: Gba_0 (PTIVIO_R07753, A0A7K6BWQ5)
  a beta-D-glucosyl-(1<->1')-N-acylsphing-4-enine + cholesterol = cholesteryl 3-beta-D-glucoside + an N-acylsphing-4-enine [RHEA:58264]
  a beta-D-galactosyl-(1<->1')-N-acylsphing-4-enine + H2O = D-galactose + an N-acylsphing-4-enine [RHEA:14297]
  cholesteryl 3-beta-D-glucoside + H2O = cholesterol + D-glucose [RHEA:11956]
  beta-D-glucosyl-N-(9Z-octadecenoyl)-sphing-4E-enine + cholesterol = N-(9Z-octadecenoyl)-sphing-4-enine + cholesteryl 3-beta-D-glucoside [RHEA:58324]
  1-(beta-D-galactosyl)-N-dodecanoylsphing-4-enine + cholesterol = cholesteryl 3-beta-D-galactoside + N-dodecanoylsphing-4-enine [RHEA:70255]
  a beta-D-glucosyl-(1<->1')-N-acylsphing-4-enine + H2O = an N-acylsphing-4-enine + D-glucose [RHEA:13269]
  a beta-D-galactosyl-(1<->1')-N-acylsphing-4-enine + cholesterol = cholesteryl 3-beta-D-galactoside + an N-acylsphing-4-enine [RHEA:70235]
  a beta-D-xylosyl-(1<->1')-N-acylsphing-4-enine + cholesterol = cholesteryl 3-beta-D-xyloside + an N-acylsphing-4-enine [RHEA:70239]
  beta-D-glucosyl-N-octanoylsphing-4E-enine + cholesterol = N-octanoylsphing-4-enine + cholesteryl 3-beta-D-glucoside [RHEA:70303]
  beta-D-glucosyl-(1<->1')-N-(15Z-tetracosenoyl)-sphing-4-enine + cholesterol = N-(15Z-tetracosenoyl)-sphing-4-enine + cholesteryl 3-beta-D-glucoside [RHEA:70315]
  beta-D-glucosyl-(1<->1)-N-octadecanoylsphing-4-enine + cholesterol = cholesteryl 3-beta-D-glucoside + N-octadecanoylsphing-4-enine [RHEA:70311]
  beta-D-glucosyl-N-dodecanoylsphing-4-enine + cholesterol = N-dodecanoylsphing-4-enine + cholesteryl 3-beta-D-glucoside [RHEA:70307]
  beta-D-xylosyl-(1<->1')-N-(9Z-octadecenoyl)-sphing-4-enine + cholesterol = cholesteryl 3-beta-D-xyloside + N-(9Z-octadecenoyl)-sphing-4-enine [RHEA:70251]
Other members. Genes: Star (PTIVIO_R03448, A0A7K6C5W8)
